Aeromonas_bestiarum_S25_bc25_testmultiplegenomes (TheMEMOLab/SalmonMicrobialGenomeAtlas_SMGA): Urea cycle
Organism: Aeromonas bestiarum
7 reactions and 18 genes.

- Acetyl-CoA + L-glutamate → N-acetyl-L-glutamate(2-) + CoA + H+ in the cytosol. N-acetylglutamate synthase (EC 2.3.1.1), encoded by Aeromonas_bestiarum_S25_bc25__testmultiplegenomes.RAST.CDS.2171 or (Aeromonas_bestiarum_S25_bc25__testmultiplegenomes.RAST.CDS.2201 or Aeromonas_bestiarum_S25_bc25__testmultiplegenomes.RAST.CDS.3414 or Aeromonas_bestiarum_S25_bc25__testmultiplegenomes.RAST.CDS.3628 or Aeromonas_bestiarum_S25_bc25__testmultiplegenomes.RAST.CDS.3572 or Aeromonas_bestiarum_S25_bc25__testmultiplegenomes.RAST.CDS.2175 or Aeromonas_bestiarum_S25_bc25__testmultiplegenomes.RAST.CDS.4482 or Aeromonas_bestiarum_S25_bc25__testmultiplegenomes.RAST.CDS.4112 or Aeromonas_bestiarum_S25_bc25__testmultiplegenomes.RAST.CDS.1770 or Aeromonas_bestiarum_S25_bc25__testmultiplegenomes.RAST.CDS.4506) or Aeromonas_bestiarum_S25_bc25__testmultiplegenomes.RAST.CDS.2607.
- N(2)-acetyl-L-ornithine + H2O ⇌ Acetate + Ornithine in the cytosol. Acetylornithine deacetylase, reversible, encoded by Aeromonas_bestiarum_S25_bc25__testmultiplegenomes.RAST.CDS.731.
- Carbamoyl phosphate + Ornithine ⇌ L-citrulline + H+ + phosphate in the cytosol. ornithine carbamoyltransferase (EC 2.1.3.3), encoded by Aeromonas_bestiarum_S25_bc25__testmultiplegenomes.RAST.CDS.734 or Aeromonas_bestiarum_S25_bc25__testmultiplegenomes.RAST.CDS.369.
- H+ + Ornithine → CO2 + Putrescine in the cytosol. Ornithine Decarboxylase (EC 4.1.1.17), encoded by Aeromonas_bestiarum_S25_bc25__testmultiplegenomes.RAST.CDS.3552.
- S-Adenosylmethioninamine + Putrescine → 5-Methylthioadenosine + H+ + Spermidine in the cytosol. Spermidine Synthase (EC 2.5.1.16), encoded by Aeromonas_bestiarum_S25_bc25__testmultiplegenomes.RAST.CDS.3069 or Aeromonas_bestiarum_S25_bc25__testmultiplegenomes.RAST.CDS.4656.
- 2-acetamido-5-oxopentanoate + NADP+ + phosphate ⇌ N-acetyl-L-gamma-glutamyl phosphate(3-) + H+ + NADPH in the cytosol. N-acetyl-g-glutamyl-phosphate reductase (EC 1.2.1.38), encoded by Aeromonas_bestiarum_S25_bc25__testmultiplegenomes.RAST.CDS.732.
- L-Glutamate 5-semialdehyde → 1-Pyrroline-5-carboxylate + H2O + H+ in the cytosol. L-Glutamate 5-Semialdehyde Dehydratase (Spontaneous), no gene assigned.